Glyoxylate and dicarboxylate metabolism - Butyrivibrio fibrisolvens
KEGG pathway bfi00630
Organism: Butyrivibrio fibrisolvens (Prokaryotes > Bacteria > Clostridia > Butyrivibrio)
Projected from a reference pathway through KEGG orthologs, so not all of it need apply to this organism.
Class: Metabolism > Carbohydrate metabolism

Reactions
Acetyl-CoA => Acetoacetyl-CoA. 2 Acetyl-CoA <=> CoA + Acetoacetyl-CoA (R00238, EC 2.3.1.9). Catalysed by acetyl-CoA C-acetyltransferase: CIY_01200.
2-Phosphoglycolate => Glycolate. 2-Phosphoglycolate + H2O <=> Glycolate + Orthophosphate (R01334, EC 3.1.3.18). Catalysed by phosphoglycolate phosphatase: CIY_17440, CIY_19990.
Glycine => L-Serine. 5,10-Methylenetetrahydrofolate + Glycine + H2O <=> Tetrahydrofolate + L-Serine (R00945, EC 2.1.2.1). Catalysed by glycine hydroxymethyltransferase: CIY_09420.
Acetyl-CoA + Oxaloacetate <=> Citrate. Citrate + CoA <=> Acetyl-CoA + H2O + Oxaloacetate (R00351, EC 2.3.3.5). Catalysed by 2-methylcitrate synthase: CIY_14810.
L-Glutamate => L-Glutamine. ATP + L-Glutamate + Ammonia <=> ADP + Orthophosphate + L-Glutamine (R00253, EC 6.3.1.2). Catalysed by glutamine synthetase: CIY_02620, CIY_15190, CIY_15220.
4-Hydroxy-2-oxoglutarate <=> Pyruvate + Glyoxylate (R00470, EC 4.1.3.42). Catalysed by 2-dehydro-3-deoxyphosphogluconate aldolase / (4S)-4-hydroxy-2-oxoglutarate aldolase: CIY_24190.
Ethylene glycol <=> Glycolaldehyde. Ethylene glycol + NAD+ <=> Glycolaldehyde + NADH + H+ (R01781, EC 1.1.1.77). Catalysed by lactaldehyde reductase: CIY_11260.
